Organism: Triticum dicoccoides
Source: MapMan bin assignment (PLAZA 5.0)

Sensor (2):
- TRIDC2AG063050
- TRIDC2BG066900

MRNA chaperone (12):
TRIDC2BG047420 TRIDC2AG018070 TRIDC1BG044550 TRIDC1BG044560 LOC119353598 TRIDC1AG039170 TRIDC6BG012830 TRIDC2BG021800 TRIDC6AG008520 TRIDC1AG039200 TRIDC3BG066960 TRIDC3BG066970

Protein kinase (10):
- LOC119299138 (cold-responsive protein kinase 1-like)
- LOC119299333 (cold-responsive protein kinase 1-like)
- LOC119307401 (cold-responsive protein kinase 1-like)
- LOC119315770 (cold-responsive protein kinase 1-like)
- LOC119323288 (cold-responsive protein kinase 1-like)
- LOC119324571 (disease resistance protein RGA5-like)
- LOC119330699 (cold-responsive protein kinase 1-like)
- LOC119340171 (cold-responsive protein kinase 1-like)
- LOC119356493 (cold-responsive protein kinase 1-like)
- LOC119365689 (cold-responsive protein kinase 1-like)

ICE-CBF acclimation transcriptional cascade (6):
LOC119289177, LOC119331586, LOC119336143, TRIDC3AG062540, TRIDC3BG070190, TRIDC4BG008060

MapMan bin: External stimuli response > temperature > cold response
Identifier: 26.4.3
Parent bin: External stimuli response > temperature
Child terms with annotated genes: External stimuli response > temperature > cold response > cold sensor (COLD1) (2); External stimuli response > temperature > cold response > cold-responsive mRNA chaperone (CSD) (12); External stimuli response > temperature > cold response > cold-responsive protein kinase (CRPK) (10); External stimuli response > temperature > cold response > ICE-CBF cold acclimation transcriptional cascade (6)
